Organism: Rattus norvegicus (translated from human by orthology)

Regulation collected from pathway and interaction resources:
1. [this gene product] activates (majority of sources) or inhibits [this gene product] [HINT, HPRD, HPRD-phos, InnateDB, NetPath, PhosphoSite, SIGNOR, dbPTM, iPTMnet, phosphoELM; PMID 10856237, 11006271, 15457207, 20562859, 21430264, 21459573, 25384981, 27693059, 35271311, 10455013, 15144186, 18452278, 18669648, 18691976, 19413330, 19415658, 19651622, 19664994, 19664995, 20058876, 20068231, 20166139, 20230923, 11481331, 15302935, 16251192, 17327236, 18662999, 23745598, 12177059, 16807684, 19369195, 19690332, 16780920]
2. Akt1 (RAC-alpha serine/threonine-protein kinase) activates [this gene product] [Adhesome, BioGRID, ELM, HINT, HPRD, IntAct, Lit-BM-17, NetPath, PhosphoPoint, SPIKE, Wang; PMID 10592173, 11313365, 11438723, 11752451, 11825911, 21775285, 9094314, 34513728, 11500365, 12167717, 22569334, 26256536, 10226025, 10698680, 11278835, 11445557, 12149249, 14500673, 9368760, 23397142, 35512704, 18662999, 16189514]
3. Src (Proto-oncogene tyrosine-protein kinase Src) activates [this gene product] [Adhesome, BEL-Large-Corpus, HPRD, HPRD-phos, Kinexus, PhosphoPoint, PhosphoSite, REACH, RLIMS-P, SIGNOR, Sparser, Wang, dbPTM, iPTMnet, phosphoELM; PMID 11481331, 12738763, 14585963, 16314505, 1148133, 15302935, 15212693, 19591923, 20643654]
4. Prkcq acts on [this gene product] [PhosphoSite, Wang, iPTMnet; PMID 10455013, 12177059, 14623982, 16314505, 16780920, 25384981, 27002159, 28152304]
5. Rps6kb1 (Ribosomal protein S6 kinase beta-1) inhibits [this gene product] [HPRD, PhosphoPoint, PhosphoSite, SIGNOR, SPIKE; PMID 10601311, 11438723, 9271440, 9427642, 9445476, 35318320]
6. Ret (Proto-oncogene tyrosine-protein kinase receptor Ret) activates [this gene product] [BEL-Large-Corpus, HPRD, Kinexus, PhosphoSite, REACH, SIGNOR, iPTMnet, phosphoELM; PMID 11481331, 12738763, 15302935, 16314505, 15212693]
7. Igf1r (Insulin-like growth factor 1 receptor) activates [this gene product] [HPRD, NetworKIN, PhosphoSite, SIGNOR, iPTMnet, phosphoELM; PMID 17570479, 11054117, 20044479, 20643654]
8. Pdk1 acts on [this gene product] [HPRD, Kinexus, PhosphoSite, phosphoELM; PMID 10455013, 12177059, 15302935, 16780920]
9. Prkce acts on [this gene product] [HPRD, Sparser; PMID 10945988, 11062054, 12640464, 19168130]
10. Rps6ka3 activates [this gene product] [HPRD, Lit-BM-17, Macrophage, NCI-PID, Wang; PMID 10856237, 25241761, 17906627, 10480933]
11. Insr acts on [this gene product] [Wang, dbPTM; PMID 11481331, 14585963, 16314505]
12. Rps6ka1 acts on [this gene product] [HPRD, Macrophage; PMID 10480933, 9430688, 17906627]
13. A0A8I6A2T9 activates [this gene product] [Adhesome, HPRD, InnateDB; PMID 10995762, 11134074]
14. Akt3 acts on [this gene product] [HPRD, KEGG, PhosphoPoint; PMID 12162751, 9512493]
15. Map3k5 acts on [this gene product] [PhosphoSite, REACH, dbPTM, iPTMnet; PMID 22544756, 28092656]
16. Melk inhibits [this gene product] [REACH, SIGNOR, dbPTM, iPTMnet; PMID 24185907, 22544756]
17. Ppp2ca (Serine/threonine-protein phosphatase 2A catalytic subunit alpha isoform) acts on [this gene product] [Kinexus; PMID 10455013, 12177059]
18. Ppp2cal1 acts on [this gene product] [Kinexus; PMID 10455013, 12177059]
19. Prkca activates [this gene product] [Adhesome; PMID 11078882, 9889098]
20. Pten activates [this gene product] [SignaLink3; PMID 11943559, 23331499]
21. Rock1 activates [this gene product] [ELM, LMPID, SIGNOR; PMID 18204440, 26241960]
22. A6I5C4 activates [this gene product] [InnateDB, Wang; PMID 17408603]
23. Cdk1 (Cyclin-dependent kinase 1) acts on [this gene product] [PhosphoSite, RLIMS-P; PMID 27636107]
24. Fgfr1 activates [this gene product] [SIGNOR; PMID 22195962]
25. Ilk activates [this gene product] [Adhesome, HPRD, Wang; PMID 11313365]
26. Itgb1 activates [this gene product] [Adhesome; PMID 10896934]
27. Mtor activates [this gene product] [HPRD, SPIKE, Wang; PMID 11438723]
28. Pik3ca (Phosphatidylinositol 4,5-bisphosphate 3-kinase catalytic subunit alpha isoform) activates [this gene product] [Adhesome, Wang; PMID 10592173]
29. Pik3cg activates [this gene product] [SIGNOR, Wang; PMID 9768361]
30. Ppp2r2b inhibits [this gene product] [SIGNOR; PMID 21075311]
31. Rps6ka2 acts on [this gene product] [Macrophage; PMID 17906627]
32. Rps6kb2 acts on [this gene product] [HPRD, PhosphoPoint; PMID 11733037]
33. Signalling regulators without a cited paper, each inhibits [this gene product]: A0A0G2K3V4 [KEGG]; Them4, Trib3 [Wang]
34. Signalling regulators without a cited paper, each activates [this gene product]: A0A0G2QBZ5, A6I2C5, A6JZ71, Mlst8, Pik3cd, Pik3r2, Pik3r5, Ppard, Rictor, Rxra, Rxrg [Wang]
35. Signalling regulators without a cited paper, each acts on [this gene product]: Prkch [PhosphoPoint]
36. Binding partners, no direction known: A6J0E6 [HINT, IntAct; PMID 20562859, 33961781]; Cc2d1a [NetPath, SPIKE; PMID 18662999]

Target: Pdpk1
Identifier: A0A8I5ZS05